One subsystem of AGORA2 Bifidobacterium animalis ERR2221337, a genome-scale metabolic model of Bifidobacterium animalis ERR2221337, version 2.01: 13 reactions.

reaction | equation | compartment | EC | gene rule | PMID
Chorismate pyruvate lyase | chorismate -> 4-hydroxybenzoate + Pyruvate | cytosol | 4.1.3.40 | - | -
Hydroxybenzoate octaprenyltransferase | 4-hydroxybenzoate + all-trans-Octaprenyl diphosphate -> 3-Octaprenyl-4-hydroxybenzoate + Diphosphate | cytosol | 2.5.1.39 | - | -
Octaprenyl-hydroxybenzoate decarboxylase | 3-Octaprenyl-4-hydroxybenzoate + H+ -> 2-Octaprenylphenol + CO2 | cytosol | 4.1.1.- | - | -
2-Octaprenylphenol hydroxylase (anaerobic) | 2-Octaprenylphenol + 2 ATP + 3 H2O + NAD+ -> 2-Octaprenyl-6-hydroxyphenol + 2 ADP + 3 H+ + NADH + 2 phosphate | cytosol | - | - | -
2-octaprenyl-6-hydroxyphenol methylase | 2-Octaprenyl-6-hydroxyphenol + S-Adenosyl-L-methionine -> 2-Octaprenyl-6-methoxyphenol + S-Adenosyl-L-homocysteine + H+ | cytosol | 2.1.1.222, 2.1.1.64 | - | -
2-octaprenyl-6-methoxyphenol hydroxylase (anaerobic) | 2-Octaprenyl-6-methoxyphenol + 2 ATP + 3 H2O + NAD+ -> 2-Octaprenyl-6-methoxy-1,4-benzoquinol + 2 ADP + 3 H+ + NADH + 2 phosphate | cytosol | 1.14.13.- | - | -
2-Octaprenyl-6-methoxy-benzoquinol methylase | 2-Octaprenyl-6-methoxy-1,4-benzoquinol + S-Adenosyl-L-methionine -> 2-Octaprenyl-3-methyl-6-methoxy- 1,4-benzoquinol + S-Adenosyl-L-homocysteine + H+ | cytosol | 2.1.1.201 | - | -
2-Octaprenyl-3-methyl-6-methoxy-1,4-benzoquinol hydroxylase (anaerobic) | 2-Octaprenyl-3-methyl-6-methoxy- 1,4-benzoquinol + 2 ATP + 3 H2O + NAD+ -> 2-Octaprenyl-3-methyl-5-hydroxy-6-methoxy-1,4-benzoquinol + 2 ADP + 3 H+ + NADH + 2 phosphate | cytosol | 1.14.13.- | - | -
3-Dimethylubiquinonol 3-methyltransferase | 2-Octaprenyl-3-methyl-5-hydroxy-6-methoxy-1,4-benzoquinol + S-Adenosyl-L-methionine -> S-Adenosyl-L-homocysteine + H+ + Ubiquinol-8 | cytosol | 2.1.1.64 | - | -
S-adenosylmethione:2-demthylmenaquinone methyltransferase (menaquinone 7), reversed | S-Adenosyl-L-homocysteine + H+ + Menaquinone 7 -> 2-Demethylmenaquinone 7 + S-Adenosyl-L-methionine | cytosol | 2.1.1.163 | - | -
1,4-dihydroxy-2-naphthoate polyprenyltransferase | 2-Demethylmenaquinone 7 + CO2 + NADH + Diphosphate -> 1,4-Dihydroxy-2-naphthoate + all-trans-Heptaprenyl diphosphate + NAD+ | cytosol | 2.5.1.74 | - | -
1,4-dihydroxy-2-naphthoate octaprenyltransferase | 1,4-Dihydroxy-2-naphthoate + H+ + all-trans-Octaprenyl diphosphate -> 2-Demethylmenaquinol 8 + CO2 + Diphosphate | cytosol | 2.5.1.74 | - | -
S-adenosylmethione:2-demthylmenaquinole methyltransferase (menaquinone 8) | 2-Demethylmenaquinol 8 + S-Adenosyl-L-methionine -> S-Adenosyl-L-homocysteine + H+ + Menaquinol 8 | cytosol | 2.1.1.163 | - | -

Subsystem: Ubiquinone and other terpenoid-quinone biosynthesis